# Carbapenem biosynthesis - Oceanobacillus kimchii
KEGG pathway okm00332
Organism: Oceanobacillus kimchii (Prokaryotes > Bacteria > Bacilli > Oceanobacillus)
Projected from a reference pathway through KEGG orthologs, so not all of it need apply to this organism.
Only part of this genome's gene assignments is listed here.
Class: Metabolism > Biosynthesis of other secondary metabolites

Carbapenems are broad-spectrum beta-lactam antibiotics, which are often considered as the antibiotics of last resort. A naturally occurring carbapenem, thienamycin, was first discovered in Streptomyces cattleya. This diagram shows how a simple carbapenem, carbapenem-3-carboxylate, is synthesized from malonyl-CoA and pyrroline-5-carboxylate. For structurally complex carbapenems, such as thienamycin, olivanic acid, epi-thienamycin and carbapenems of the OA-6129 group, uncertainty remains about the mechanism and timing for the inversion of the C-5 carbapenam bridgehead, the desaturation of the C-2/C-3 bond and the attachment of the C-2 and C-6 side chains.

## Reactions
- L-Glutamate => L-Glutamyl 5-phosphate. ATP + L-Glutamate <=> ADP + L-Glutamyl 5-phosphate (R00239, EC 2.7.2.11). Catalysed by glutamate 5-kinase: proB (ACN6MR_05010).
